very long chain fatty acid biosynthesis I in Scytosiphon promiscuus
Subsystem of fwgem Scytosiphon promiscuus MALE, a genome-scale metabolic model of Scytosiphon promiscuus. It holds 4 reactions and 14 genes.

1. very-long-chain 3-hydroxyacyl-CoA dehydratase
   a very-long-chain (3R)-3-hydroxyacyl-CoA -> a very-long-chain (2E)-2-enoyl-CoA + H2O  (cytosol)
   Genes: (S_promiscuus_M_contig9_18890_1) or (S_promiscuus_M_contig38_11619_1)

2. very-long-chain enoyl-CoA reductase
   a very-long-chain (2E)-2-enoyl-CoA + NADPH + H+ -> a very-long-chain 2,3,4-saturated fatty acyl CoA + NADP+  (cytosol)
   Genes: (S_promiscuus_M_contig49_14238_1) or (S_promiscuus_M_contig8_17863_1) or (S_promiscuus_M_contig3_9347_1)

3. very-long-chain 3-ketoacyl-CoA synthase
   malonyl-CoA + a very-long-chain 2,3,4-saturated fatty acyl CoA -> a very-long-chain oxoacyl-CoA + CO2 + coenzyme A  (cytosol)
   Genes: (S_promiscuus_M_contig7_17073_1) or (S_promiscuus_M_contig19_4609_1) or (S_promiscuus_M_contig18_4300_1) or (S_promiscuus_M_contig19_4657_1) or (S_promiscuus_M_contig36_11286_1) or (S_promiscuus_M_contig36_11288_1) or (S_promiscuus_M_contig39_11841_1)

4. acetoacetyl-CoA reductase
   a very-long-chain oxoacyl-CoA + NADPH + H+ -> a very-long-chain (3R)-3-hydroxyacyl-CoA + NADP+  (cytosol)
   Genes: (S_promiscuus_M_contig30_9604_1) or (S_promiscuus_M_contig5_14666_1)